Organism: Rattus norvegicus

Inferred computationally, by protein orthology, from the curated human pathway; names of forms and residue numbers follow that pathway's proteins.

Steps in order:

Step 1. Association of Cyclin A with the APC/C
Inputs: MCC:APC/C complex + Cyclin A:phospho-Cdc2(Thr 161) complex
Outputs: Cdc2:Cyclin A:MCC:APC/C complex
Takes place in: cytosol
Where:
  MCC:APC/C complex = complex of phosphorylated anaphase promoting complex (APC/C), Mitotic checkpoint complex
  phosphorylated anaphase promoting complex (APC/C) = complex of CDC26, CDC16, ANAPC4, CDC23, UBE2D1, Anapc15, UBE2E1, Anapc16, UBE2S, ANAPC1, Ghost homologue of ANAPC11, UBE2C, CDC27, ANAPC7, ANAPC2, ANAPC5, ANAPC10 homologue B5DEP3
  Mitotic checkpoint complex = complex of MAD2L1, BUB1B, CDC20, Ghost homologue of BUB3
  Cyclin A:phospho-Cdc2(Thr 161) complex = complex of p-T161-CDK1 (Cdk1), CCNA
  p-T161-CDK1 (Cdk1): with O-phospho-L-threonine at 161
  CCNA = any of CCNA1, CCNA2
  Cdc2:Cyclin A:MCC:APC/C complex = complex of MCC:APC/C complex, Cyclin A:phospho-Cdc2(Thr 161) complex
PMID: 11285280, 10679238
Follows, from another pathway: Binding of the MCC complex to the APC/C complex
Leads to: step 2

Step 2. Ubiquitination of Cyclin A by APC/C:Cdc20 complex
Inputs: Cdc2:Cyclin A:MCC:APC/C complex + 4 ubiquitin
Outputs: multiubiquitinated Cyclin A associated with MCC:APC/C complex
Takes place in: cytosol
Catalyst: MCC:APC/C complex, ubiquitin-protein transferase activity (active unit: phosphorylated anaphase promoting complex (APC/C)) (EC 6.3.2.19)
Where:
  ubiquitin = any of Uba52(1-76), Ubc(1-76), UBB(1-76), Rps27a(1-76)
  multiubiquitinated Cyclin A associated with MCC:APC/C complex = complex of Cdc2:Cyclin A:MCC:APC/C complex, 4 ubiquitin
PMID: 11285280, 16413484
Follows, from another pathway: Binding of the MCC complex to the APC/C complex
Leads to: step 3

Step 3. Degradation multiubiquitinated Cyclin A
Inputs: multiubiquitinated Cyclin A associated with MCC:APC/C complex
Outputs: MCC:APC/C complex + 4 ubiquitin + p-T161-CDK1 (Cdk1)
Takes place in: cytosol
Catalyst: 26S proteasome, endopeptidase activity
Where:
  26S proteasome = complex of 20S core particle, 19S regulatory particle
  20S core particle = complex of 2 20S CP outer ring, 2 20S CP inner ring
  20S CP outer ring = complex of PSMA2, PSMA4, PSMA3, PSMA5, PSMA7, PSMA6, PSMA1
  20S CP inner ring = complex of PSMB2, PSMB4, PSMB1, Homologues of PSMB6, PSMB3, PSMB5, PSMB7
  Homologues of PSMB6 = any of Psmb6l1(35-239), PSMB6
  19S regulatory particle = complex of 19S RP base, 19S RP lid
  19S RP base = complex of PSMC2:PSMC1:PSMD2, ADRM1, PSMC4:PSMC5, PSMC3:PSMC6, PSMD1
  PSMC2:PSMC1:PSMD2 = complex of PSMC2:PSMC1, PSMD2
  PSMC2:PSMC1 = complex of PSMC1, PSMC2
  PSMC4:PSMC5 = complex of PSMC5, PSMC4
  PSMC3:PSMC6 = complex of PSMC3, Ghost homologue of PSMC6
  19S RP lid = complex of PSMD8, 19S RP lid particle 2
  19S RP lid particle 2 = complex of 19S RP Lid Module 1, 19S RP lid particle 3
  19S RP Lid Module 1 = complex of PSMD11, PSMD7:PSMD12:PSMD13:PSMD14
  PSMD7:PSMD12:PSMD13:PSMD14 = complex of PSMD12, PSMD13, Q4V8E2, PSMD7
  19S RP lid particle 3 = complex of A0A8I5ZNE7, Ghost homologue of SEM1, PSMD6
PMID: 11285280

Members (57): A0A8I5ZNE7, Adrm1, Anapc1, Anapc15, Anapc16, Anapc2, Anapc4, Anapc5, Anapc7, B5DEP3, Bub1b, Ccna1, Ccna2, Cdc16, Cdc20, Cdc23, Cdc26, Cdc27, Cdk1, Mad2l1, Psma1, Psma2, Psma3, Psma4, Psma5, Psma6, Psma7, Psmb1, Psmb2, Psmb3, Psmb4, Psmb5, Psmb6, Psmb6l1, Psmb7, Psmc1, Psmc2, Psmc3, Psmc4, Psmc5, Psmd1, Psmd11, Psmd12, Psmd13, Psmd2, Psmd6, Psmd7, Psmd8, Q4V8E2, Rps27a, Uba52, Ubb, Ubc, Ube2c, Ube2d1, Ube2e1, Ube2s

Name of the pathway: Cdc20:Phospho-APC/C mediated degradation of Cyclin A
Reactome R-RNO-174184; GO: anaphase-promoting complex-dependent catabolic process (GO:0031145)

Part of: APC:Cdc20 mediated degradation of cell cycle proteins prior to satisfation of the cell cycle checkpoint

PMID: 11285280, 15577895